# Phytohormone action > signalling peptides > NCRP (non-cysteine-rich-peptide) category > phytosulfokine activity > pythosulfokine precursor polypeptide (PSK)

Organism: Solanum tuberosum
Source: MapMan bin assignment (PLAZA 5.0)

Genes assigned to this bin (8):
LOC102586237, LOC102591904, LOC102593302, LOC102598321, LOC107058203, PGSC0003DMG400004941, PGSC0003DMG400007123, PGSC0003DMG400025738

Identifier: 11.10.1.2.1
Parent bin: Phytohormone action > signalling peptides > NCRP (non-cysteine-rich-peptide) category > phytosulfokine activity
